One subsystem of 16bestgem Scytosiphon promiscuus MALE, a genome-scale metabolic model of Scytosiphon promiscuus: 3 reactions and 44 genes.

reaction | equation | compartment | EC | gene rule | PMID
NADH dehydrogenase (ubiquinone-8 ) | NADH [cytosol] + a ubiquinone [cytosol] + 5 H+ [cytosol] <=> 4 H+ [extracellular] + NAD+ [cytosol] + a ubiquinol [cytosol] | several | - | (S_promiscuus_M_contig8_18013_1) or (S_promiscuus_M_contig8_18233_1) or (S_promiscuus_M_contig28_8150_1) or (S_promiscuus_M_contig49_14249_1) or (S_promiscuus_M_contig36_11118_1) or (S_promiscuus_M_contig18_4241_1) or (S_promiscuus_M_contig26_7535_1) or (S_promiscuus_M_contig60_16656_1) or (S_promiscuus_M_contig8_18209_1) or (S_promiscuus_M_contig32_10260_1) or (S_promiscuus_M_contig23_6824_1) or (S_promiscuus_M_contig18_4303_1) or (S_promiscuus_M_contig29_8497_1) or (S_promiscuus_M_contig19_4537_1) or (S_promiscuus_M_contig8_17840_1) or (S_promiscuus_M_contig19_4369_1) or (S_promiscuus_M_contig10_1183_1) or (S_promiscuus_M_contig9_19069_1) or (S_promiscuus_M_contig39_11824_1) or (S_promiscuus_M_contig3_9022_1) or (S_promiscuus_M_contig29_8497_1 and S_promiscuus_M_contig36_11062_1 and S_promiscuus_M_contig9_19069_1) or (S_promiscuus_M_contig98_19200_1) or (S_promiscuus_M_contig7_17505_1) or (S_promiscuus_M_contig48_14000_1) or (S_promiscuus_M_contig8_18014_1 and S_promiscuus_M_contig8_18013_1) or (S_promiscuus_M_contig31_10099_1) or (S_promiscuus_M_contig98_19204_1) or (S_promiscuus_M_contig98_19202_1) or (S_promiscuus_M_contig98_19196_1) or (S_promiscuus_M_contig62_16769_1) or (S_promiscuus_M_contig98_19203_1) or (S_promiscuus_M_contig36_11062_1) or (S_promiscuus_M_contig45_13677_1) or (S_promiscuus_M_contig2_5361_1) or (S_promiscuus_M_contig56_15666_1) or (S_promiscuus_M_contig4_12610_1) or (S_promiscuus_M_contig3_9545_1) or (S_promiscuus_M_contig5_14298_1) | -
cyanide-insensitive oxidase | 2 a ubiquinol + dioxygen => 2 a ubiquinone + 2 H2O | cytosol | - | (S_promiscuus_M_contig41_12964_1) or (S_promiscuus_M_contig36_11229_1) | -
succinate dehydrogenase (irreversible) | a ubiquinone + succinate => a ubiquinol + fumarate | cytosol | - | (S_promiscuus_M_contig26_7677_1) or (S_promiscuus_M_contig19_4366_1) or (S_promiscuus_M_contig20_5968_1) or (S_promiscuus_M_contig60_16627_1) or (S_promiscuus_M_contig13_2609_1) | -

Genes: S_promiscuus_M_contig8_18013_1, S_promiscuus_M_contig8_18233_1, S_promiscuus_M_contig28_8150_1, S_promiscuus_M_contig49_14249_1, S_promiscuus_M_contig36_11118_1, S_promiscuus_M_contig18_4241_1, S_promiscuus_M_contig26_7535_1, S_promiscuus_M_contig60_16656_1, S_promiscuus_M_contig8_18209_1, S_promiscuus_M_contig32_10260_1, S_promiscuus_M_contig23_6824_1, S_promiscuus_M_contig18_4303_1, S_promiscuus_M_contig29_8497_1, S_promiscuus_M_contig19_4537_1, S_promiscuus_M_contig8_17840_1, S_promiscuus_M_contig19_4369_1, S_promiscuus_M_contig10_1183_1, S_promiscuus_M_contig9_19069_1, S_promiscuus_M_contig39_11824_1, S_promiscuus_M_contig3_9022_1, S_promiscuus_M_contig36_11062_1, S_promiscuus_M_contig98_19200_1, S_promiscuus_M_contig7_17505_1, S_promiscuus_M_contig48_14000_1, S_promiscuus_M_contig8_18014_1, S_promiscuus_M_contig31_10099_1, S_promiscuus_M_contig98_19204_1, S_promiscuus_M_contig98_19202_1, S_promiscuus_M_contig98_19196_1, S_promiscuus_M_contig62_16769_1, S_promiscuus_M_contig98_19203_1, S_promiscuus_M_contig45_13677_1, S_promiscuus_M_contig2_5361_1, S_promiscuus_M_contig56_15666_1, S_promiscuus_M_contig4_12610_1, S_promiscuus_M_contig3_9545_1, S_promiscuus_M_contig5_14298_1, S_promiscuus_M_contig41_12964_1, S_promiscuus_M_contig36_11229_1, S_promiscuus_M_contig26_7677_1, S_promiscuus_M_contig19_4366_1, S_promiscuus_M_contig20_5968_1, S_promiscuus_M_contig60_16627_1, S_promiscuus_M_contig13_2609_1

Subsystem: aerobic respiration III (alternative oxidase pathway)